A KEGG organism pathway
Organism: Thalassotalea nanhaiensis (Prokaryotes > Bacteria > other Gammaproteobacteria > Thalassotalea)
Projected from a reference pathway through KEGG orthologs, so not all of it need apply to this organism.
Only part of this genome's gene assignments is listed here.

## Reactions
3-[(3aS,4S,5R,7aS)-5-Hydroxy-7a-methyl-1-oxooctahydro-1H-inden-4-yl]-3-oxopropanoyl-CoA => Acetyl-CoA + (3aS,4S,5R,7aS)-5-Hydroxy-7a-methyl-1-oxooctahydro-1H-indene-4-carboxyl-CoA. 3-[(3aS,4S,5R,7aS)-5-Hydroxy-7a-methyl-1-oxooctahydro-1H-inden-4-yl]-3-oxopropanoyl-CoA + CoA <=> (3aS,4S,5R,7aS)-5-Hydroxy-7a-methyl-1-oxooctahydro-1H-indene-4-carboxyl-CoA + Acetyl-CoA (R13479, EC 2.3.1.16). Catalysed by acetyl-CoA acyltransferase: fadA (RI845_03610), fadI (RI845_05330).
9-Carboxy-6-methyl-3,7-dioxononanoyl-CoA => Acetyl-CoA + 7-Carboxy-4-methyl-5-oxoheptanoyl-CoA. 9-Carboxy-6-methyl-3,7-dioxononanoyl-CoA + CoA <=> 7-Carboxy-4-methyl-5-oxoheptanoyl-CoA + Acetyl-CoA (R13483, EC 2.3.1.16). Catalysed by acetyl-CoA acyltransferase: fadA, fadI.
3,24-Dioxocholest-4-en-26-oyl-CoA => Propanoyl-CoA + 3-Oxochol-4-en-24-oyl-CoA. 3,24-Dioxocholest-4-en-26-oyl-CoA + CoA <=> 3-Oxochol-4-en-24-oyl-CoA + Propanoyl-CoA (R13467, EC 2.3.1.16). Catalysed by acetyl-CoA acyltransferase: fadA, fadI.
3,22-Dioxochol-4-en-24-oyl-CoA => Acetyl-CoA + 3-Oxopregnene-20-carboxyl-CoA. 3,22-Dioxochol-4-en-24-oyl-CoA + CoA <=> 3-Oxopregnene-20-carboxyl-CoA + Acetyl-CoA (R13471, EC 2.3.1.16). Catalysed by acetyl-CoA acyltransferase: fadA, fadI.

This pathway is Steroid degradation - Thalassotalea nanhaiensis.
KEGG pathway tnn00984
Class: Metabolism > Xenobiotics biodegradation and metabolism
